Fatty acid oxidation in Flavonifractor plautii ERR2221213
Subsystem of AGORA2 Flavonifractor plautii ERR2221213, a genome-scale metabolic model of Flavonifractor plautii ERR2221213, version 2.01. It holds 8 reactions and 10 genes.

reaction | equation | compartment | EC | gene rule | PMID
acetyl-CoA C-acyltransferase (butanoyl-CoA) (r) | Acetyl-CoA + Butanoyl-CoA <-> 3-Oxohexanoyl-CoA + CoA | cytosol | 2.3.1.16 | (ERR2221213.contigs.RAST.CDS.1309 or ERR2221213.contigs.RAST.CDS.1362 or ERR2221213.contigs.RAST.CDS.3545 or ERR2221213.contigs.RAST.CDS.2473 or ERR2221213.contigs.RAST.CDS.4086 or ERR2221213.contigs.RAST.CDS.680 or ERR2221213.contigs.RAST.CDS.504) or (ERR2221213.contigs.RAST.CDS.3545 or ERR2221213.contigs.RAST.CDS.2473 or ERR2221213.contigs.RAST.CDS.1362 or ERR2221213.contigs.RAST.CDS.1309 or ERR2221213.contigs.RAST.CDS.504 or ERR2221213.contigs.RAST.CDS.4086 or ERR2221213.contigs.RAST.CDS.680) | -
acetyl-CoA C-acyltransferase (hexanoyl-CoA) (r) | Acetyl-CoA + Hexanoyl-CoA (n-C6:0CoA) <-> 3-Oxooctanoyl-CoA + CoA | cytosol | 2.3.1.16 | ERR2221213.contigs.RAST.CDS.1362 or ERR2221213.contigs.RAST.CDS.1309 or ERR2221213.contigs.RAST.CDS.3545 or ERR2221213.contigs.RAST.CDS.2473 or ERR2221213.contigs.RAST.CDS.4086 or ERR2221213.contigs.RAST.CDS.680 or ERR2221213.contigs.RAST.CDS.504 | -
acetyl-CoA C-acyltransferase (octanoyl-CoA) (r) | Acetyl-CoA + Octanoyl-CoA (n-C8:0CoA) <-> 3-Oxodecanoyl-CoA + CoA | cytosol | 2.3.1.16 | ERR2221213.contigs.RAST.CDS.1309 or ERR2221213.contigs.RAST.CDS.1362 or ERR2221213.contigs.RAST.CDS.2473 or ERR2221213.contigs.RAST.CDS.3545 or ERR2221213.contigs.RAST.CDS.680 or ERR2221213.contigs.RAST.CDS.4086 or ERR2221213.contigs.RAST.CDS.504 | -
acetyl-CoA C-acyltransferase (decanoyl-CoA) (r) | Acetyl-CoA + Decanoyl-CoA (n-C10:0CoA) <-> 3-Oxododecanoyl-CoA + CoA | cytosol | 2.3.1.16 | ERR2221213.contigs.RAST.CDS.504 or ERR2221213.contigs.RAST.CDS.680 or ERR2221213.contigs.RAST.CDS.4086 or ERR2221213.contigs.RAST.CDS.2473 or ERR2221213.contigs.RAST.CDS.3545 or ERR2221213.contigs.RAST.CDS.1362 or ERR2221213.contigs.RAST.CDS.1309 | -
acetyl-CoA C-acyltransferase (dodecanoyl-CoA) (r) | Acetyl-CoA + Dodecanoyl-CoA (n-C12:0CoA) <-> 3-Oxotetradecanoyl-CoA + CoA | cytosol | 2.3.1.16 | ERR2221213.contigs.RAST.CDS.1309 or ERR2221213.contigs.RAST.CDS.1362 or ERR2221213.contigs.RAST.CDS.2473 or ERR2221213.contigs.RAST.CDS.3545 or ERR2221213.contigs.RAST.CDS.680 or ERR2221213.contigs.RAST.CDS.4086 or ERR2221213.contigs.RAST.CDS.504 | -
acetyl-CoA C-acyltransferase (tetradecanoyl-CoA) (r) | Acetyl-CoA + Tetradecanoyl-CoA (n-C14:0CoA) <-> 3-oxopalmitoyl-CoA(4-) + CoA | cytosol | 2.3.1.16 | ERR2221213.contigs.RAST.CDS.1362 or ERR2221213.contigs.RAST.CDS.1309 or ERR2221213.contigs.RAST.CDS.2473 or ERR2221213.contigs.RAST.CDS.3545 or ERR2221213.contigs.RAST.CDS.680 or ERR2221213.contigs.RAST.CDS.4086 or ERR2221213.contigs.RAST.CDS.504 | -
Acetyl Coenzyme A Acp Transacylase | acyl carrier protein + Acetyl-CoA <-> Acetyl-ACP + CoA | cytosol | 2.3.1.38 | ERR2221213.contigs.RAST.CDS.3969 and ERR2221213.contigs.RAST.CDS.3973 | -
Malonyl Coenzyme A-Acp Transacylase | acyl carrier protein + Malonyl-CoA <-> CoA + Malonyl-[acyl-carrier protein] | cytosol | 2.3.1.85 | ERR2221213.contigs.RAST.CDS.3971 | -

Genes: ERR2221213.contigs.RAST.CDS.1309, ERR2221213.contigs.RAST.CDS.1362, ERR2221213.contigs.RAST.CDS.3545, ERR2221213.contigs.RAST.CDS.2473, ERR2221213.contigs.RAST.CDS.4086, ERR2221213.contigs.RAST.CDS.680, ERR2221213.contigs.RAST.CDS.504, ERR2221213.contigs.RAST.CDS.3969, ERR2221213.contigs.RAST.CDS.3973, ERR2221213.contigs.RAST.CDS.3971